MapMan bin: Nutrient uptake > nitrogen assimilation > glutamate deamination
Species: Manihot esculenta
Database: MapMan bin assignment (MapMan store resource 540)
Identifier: 25.1.5
Parent bin: Nutrient uptake > nitrogen assimilation
Child terms with annotated genes: Nutrient uptake > nitrogen assimilation > glutamate deamination > glutamate dehydrogenase (5)

Nutrient uptake > nitrogen assimilation > glutamate deamination > glutamate dehydrogenase (5):
LOC110614144, LOC110616552, LOC110621147, LOC110621920, LOC110631117
